Organism: Geoalkalibacter ferrihydriticus DSM 17813. Proteins placed by automatic annotation (unreviewed entries).

Other members. Genes: GFER_11985 (A0A0C2ECK1)

Pathway: oxidative phosphorylation (energy metabolism) in Geoalkalibacter ferrihydriticus DSM 17813.
